Pathway: Lysine biosynthesis - Leuconostoc carnosum
KEGG pathway lcn00300
Organism: Leuconostoc carnosum (Prokaryotes > Bacteria > Bacilli > Leuconostoc)
Genes are placed on KEGG's reference pathway by orthology. The organism may not use every step.
Class: Metabolism > Amino acid metabolism

Lysine biosynthesis, acetyl-DAP pathway, aspartate => lysine (module M00525, partly present):
1. L-Aspartate => 4-Phospho-L-aspartate. ATP + L-Aspartate <=> ADP + 4-Phospho-L-aspartate (R00480, EC 2.7.2.4). Catalysed by aspartate kinase: C270_04475.
2. 4-Phospho-L-aspartate => L-Aspartate 4-semialdehyde. L-Aspartate 4-semialdehyde + Orthophosphate + NADP+ <=> 4-Phospho-L-aspartate + NADPH + H+ (R02291, EC 1.2.1.11). Catalysed by aspartate-semialdehyde dehydrogenase: C270_00395.
3. L-Aspartate 4-semialdehyde => (2S,4S)-4-Hydroxy-2,3,4,5-tetrahydrodipicolinate. L-Aspartate 4-semialdehyde + Pyruvate <=> (2S,4S)-4-Hydroxy-2,3,4,5-tetrahydrodipicolinate + H2O (R10147, EC 4.3.3.7). Catalysed by 4-hydroxy-tetrahydrodipicolinate synthase: C270_02885.
4. (2S,4S)-4-Hydroxy-2,3,4,5-tetrahydrodipicolinate => 2,3,4,5-Tetrahydrodipicolinate. 2,3,4,5-Tetrahydrodipicolinate + NAD+ + H2O <=> (2S,4S)-4-Hydroxy-2,3,4,5-tetrahydrodipicolinate + NADH + H+ (R04198, EC 1.17.1.8). Catalysed by 4-hydroxy-tetrahydrodipicolinate reductase: C270_02890. Alternatively: 2,3,4,5-Tetrahydrodipicolinate + NADP+ + H2O <=> (2S,4S)-4-Hydroxy-2,3,4,5-tetrahydrodipicolinate + NADPH + H+ (R04199, EC 1.17.1.8). Catalysed by 4-hydroxy-tetrahydrodipicolinate reductase: C270_02890.
5. 2,3,4,5-Tetrahydrodipicolinate => N-Acetyl-L-2-amino-6-oxopimelate. Reaction R04364. No gene is listed for this step.
6. N-Acetyl-L-2-amino-6-oxopimelate => N6-Acetyl-LL-2,6-diaminoheptanedioate. N6-Acetyl-LL-2,6-diaminoheptanedioate + 2-Oxoglutarate <=> N-Acetyl-L-2-amino-6-oxopimelate + L-Glutamate (R04467, EC 2.6.1.-). Catalysed by aminotransferase: C270_03200, C270_04760.
7. N6-Acetyl-LL-2,6-diaminoheptanedioate <=> LL-2,6-Diaminoheptanedioate. N6-Acetyl-LL-2,6-diaminoheptanedioate + H2O <=> Acetate + LL-2,6-Diaminoheptanedioate (R02733, EC 3.5.1.47). Catalysed by N-acetyldiaminopimelate deacetylase: C270_02880.
8. LL-2,6-Diaminoheptanedioate <=> meso-2,6-Diaminoheptanedioate. Reaction R02735. No gene is listed for this step.
9. meso-2,6-Diaminoheptanedioate => L-Lysine. meso-2,6-Diaminoheptanedioate <=> L-Lysine + CO2 (R00451, EC 4.1.1.20). Catalysed by diaminopimelate decarboxylase: C270_02870.

Lysine biosynthesis, succinyl-DAP pathway, aspartate => lysine (module M00016, partly present):
1. L-Aspartate => 4-Phospho-L-aspartate. Reaction R00480 (C270_04475), as in step 1 of module M00525.
2. 4-Phospho-L-aspartate => L-Aspartate 4-semialdehyde. Reaction R02291 (C270_00395), as in step 2 of module M00525.
3. L-Aspartate 4-semialdehyde => (2S,4S)-4-Hydroxy-2,3,4,5-tetrahydrodipicolinate. Reaction R10147 (C270_02885), as in step 3 of module M00525.
4. (2S,4S)-4-Hydroxy-2,3,4,5-tetrahydrodipicolinate => 2,3,4,5-Tetrahydrodipicolinate. Reaction R04198 (C270_02890), as in step 4 of module M00525. Alternatively: Reaction R04199 (C270_02890), as in step 4 of module M00525.
5. 2,3,4,5-Tetrahydrodipicolinate => N-Succinyl-2-L-amino-6-oxoheptanedioate. Succinyl-CoA + 2,3,4,5-Tetrahydrodipicolinate + H2O <=> CoA + N-Succinyl-2-L-amino-6-oxoheptanedioate (R04365, EC 2.3.1.117). Catalysed by 2,3,4,5-tetrahydropyridine-2,6-dicarboxylate N-succinyltransferase: C270_02875.
6. N-Succinyl-2-L-amino-6-oxoheptanedioate <=> N-Succinyl-LL-2,6-diaminoheptanedioate. N-Succinyl-LL-2,6-diaminoheptanedioate + 2-Oxoglutarate <=> N-Succinyl-2-L-amino-6-oxoheptanedioate + L-Glutamate (R04475, EC 2.6.1.17). Catalysed by acetylornithine/N-succinyldiaminopimelate aminotransferase: C270_07345.
7. N-Succinyl-LL-2,6-diaminoheptanedioate => LL-2,6-Diaminoheptanedioate. Reaction R02734. No gene is listed for this step.
8. LL-2,6-Diaminoheptanedioate <=> meso-2,6-Diaminoheptanedioate. Reaction R02735. No gene is listed for this step.
9. meso-2,6-Diaminoheptanedioate => L-Lysine. Reaction R00451 (C270_02870), as in step 9 of module M00525.

Further reactions:
- 2-Oxoadipate <=> L-2-Aminoadipate. L-2-Aminoadipate + 2-Oxoglutarate <=> 2-Oxoadipate + L-Glutamate (R01939, EC 2.6.1.39). Catalysed by 2-aminoadipate transaminase: C270_07680.
- meso-2,6-Diaminoheptanedioate => UDP-N-acetylmuramoyl-L-alanyl-gamma-D-glutamyl-meso-2,6-diaminopimelate. ATP + UDP-N-acetylmuramoyl-L-alanyl-D-glutamate + meso-2,6-Diaminoheptanedioate <=> ADP + Orthophosphate + UDP-N-acetylmuramoyl-L-alanyl-gamma-D-glutamyl-meso-2,6-diaminopimelate (R02788, EC 6.3.2.13). Catalysed by UDP-N-acetylmuramoyl-L-alanyl-D-glutamate--2,6-diaminopimelate ligase: C270_03400.
- UDP-N-acetylmuramoyl-L-alanyl-gamma-D-glutamyl-meso-2,6-diaminopimelate => UDP-N-acetylmuramoyl-L-alanyl-D-glutamyl-6-carboxy-L-lysyl-D-alanyl-D-alanine. ATP + UDP-N-acetylmuramoyl-L-alanyl-gamma-D-glutamyl-meso-2,6-diaminopimelate + D-Alanyl-D-alanine <=> ADP + Orthophosphate + UDP-N-acetylmuramoyl-L-alanyl-D-glutamyl-6-carboxy-L-lysyl-D-alanyl-D-alanine (R04617, EC 6.3.2.10). Catalysed by UDP-N-acetylmuramoyl-tripeptide--D-alanyl-D-alanine ligase: C270_06200.
- L-Homoserine <=> L-Aspartate 4-semialdehyde. L-Homoserine + NAD+ <=> L-Aspartate 4-semialdehyde + NADH + H+ (R01773, EC 1.1.1.3). Catalysed by homoserine dehydrogenase: C270_04465.
- L-Homoserine <=> L-Aspartate 4-semialdehyde. L-Homoserine + NADP+ <=> L-Aspartate 4-semialdehyde + NADPH + H+ (R01775, EC 1.1.1.3). Catalysed by homoserine dehydrogenase: C270_04465.

Other genes on the map:
- C270_06900: putative aminotransferase
